Organism: Photobacterium andalusiense. Proteins placed by automatic annotation (unreviewed entries).

Sub-pathway: 7,8-diaminononanoate from 8-amino-7-oxononanoate (SAM route)
Step 1 of 1: adenosylmethionine--8-amino-7-oxononanoate transaminase (EC 2.6.1.62). Genes: bioA (PAND9192_00486, A0A1Y6M9X8)
  (8S)-8-amino-7-oxononanoate + S-adenosyl-L-methionine = S-adenosyl-4-methylsulfanyl-2-oxobutanoate + (7R,8S)-7,8-diammoniononanoate [RHEA:16861]

Sub-pathway: biotin from 7,8-diaminononanoate
Step 1 of 2: dethiobiotin synthase (EC 6.3.3.3). Genes: bioD1 (PAND9192_00490, A0A1Y6MA05)
  (7R,8S)-7,8-diammoniononanoate + CO2 + ATP = (4R,5S)-dethiobiotin + ADP + phosphate + 3 H(+) [RHEA:15805]
Step 2 of 2: biotin synthase (EC 2.8.1.6). Genes: bioB (PAND9192_00487, A0A1Y6M7N6)
  (4R,5S)-dethiobiotin + (sulfur carrier)-SH + 2 reduced [2Fe-2S]-[ferredoxin] + 2 S-adenosyl-L-methionine = (sulfur carrier)-H + biotin + 2 5'-deoxyadenosine + 2 L-methionine + 2 oxidized [2Fe-2S]-[ferredoxin] [RHEA:22060]

Not placed at a step:
Member: malonyl-[acyl-carrier protein] O-methyltransferase (EC 2.1.1.197). Genes: bioC_2 (PAND9192_00489, A0A1Y6M7J9)
  malonyl-[ACP] + S-adenosyl-L-methionine = malonyl-[ACP] methyl ester + S-adenosyl-L-homocysteine [RHEA:17105]
Member: 8-amino-7-oxononanoate synthase (EC 2.3.1.47). Genes: bioF (PAND9192_00488, A0A1Y6M7M1)
  6-carboxyhexanoyl-[ACP] + L-alanine + H(+) = (8S)-8-amino-7-oxononanoate + holo-[ACP] + CO2 [RHEA:42288]
Member: pimeloyl-[acyl-carrier protein] methyl ester esterase (EC 3.1.1.85). Genes: bioH (PAND9192_02902, A0A1Y6MP76)
  6-carboxyhexanoyl-[ACP] methyl ester + H2O = 6-carboxyhexanoyl-[ACP] + methanol + H(+) [RHEA:42700]

Pathway: biotin biosynthesis (cofactor biosynthesis) in Photobacterium andalusiense.
